Organism: Oryza punctata
Source: PlantRegMap
Method: promoter scan with the factor's binding motif, no further support

Genes with the motif in their promoter (1678):
EPlOPUG00000000019 EPlOPUG00000000033 EPlOPUG00000000034 EPlOPUG00000000035 EPlOPUG00000000036 EPlOPUG00000000048 EPlOPUG00000000052 EPlOPUG00000000064 EPlOPUG00000000065 EPlOPUG00000000098 EPlOPUG00000000135 EPlOPUG00000000196 EPlOPUG00000000201 EPlOPUG00000000202 EPlOPUG00000000203 EPlOPUG00000000210 EPlOPUG00000000211 EPlOPUG00000000212 EPlOPUG00000000213 EPlOPUG00000000302 EPlOPUG00000000319 EPlOPUG00000000325 EPlOPUG00000000330 EPlOPUG00000000359 EPlOPUG00000000372
EPlOPUG00000000390 EPlOPUG00000000409 EPlOPUG00000000412 EPlOPUG00000000413 EPlOPUG00000000428 EPlOPUG00000000474 EPlOPUG00000000481 EPlOPUG00000000518 EPlOPUG00000000523 EPlOPUG00000000547 EPlOPUG00000000560 EPlOPUG00000000572 EPlOPUG00000000606 EPlOPUG00000000610 EPlOPUG00000000612 EPlOPUG00000000636 EPlOPUG00000000681 EPlOPUG00000000682 EPlOPUG00000000689 EPlOPUG00000000702 EPlOPUG00000000738 EPlOPUG00000000748 EPlOPUG00000000821 EPlOPUG00000000848 EPlOPUG00000000852
EPlOPUG00000000860 EPlOPUG00000000867 EPlOPUG00000000869 EPlOPUG00000000894 EPlOPUG00000000896 EPlOPUG00000000932 EPlOPUG00000000939 EPlOPUG00000000958 EPlOPUG00000000959 EPlOPUG00000000963 EPlOPUG00000000983 EPlOPUG00000001032 EPlOPUG00000001033 EPlOPUG00000001051 EPlOPUG00000001083 EPlOPUG00000001116 EPlOPUG00000001117 EPlOPUG00000001118 EPlOPUG00000001137 EPlOPUG00000001138 EPlOPUG00000001139 EPlOPUG00000001144 EPlOPUG00000001145 EPlOPUG00000001177 EPlOPUG00000001202
EPlOPUG00000001242 EPlOPUG00000001256 EPlOPUG00000001257 EPlOPUG00000001264 EPlOPUG00000001276 EPlOPUG00000001320 EPlOPUG00000001357 EPlOPUG00000001366 EPlOPUG00000001433 EPlOPUG00000001492 EPlOPUG00000001509 EPlOPUG00000001511 EPlOPUG00000001516 EPlOPUG00000001581 EPlOPUG00000001643 EPlOPUG00000001680 EPlOPUG00000001683 EPlOPUG00000001763 EPlOPUG00000001801 EPlOPUG00000001815 EPlOPUG00000001817 EPlOPUG00000001838 EPlOPUG00000001839 EPlOPUG00000001849 EPlOPUG00000001870
EPlOPUG00000001876 EPlOPUG00000001878 EPlOPUG00000001879 EPlOPUG00000001898 EPlOPUG00000001925 EPlOPUG00000001927 EPlOPUG00000001930 EPlOPUG00000001936 EPlOPUG00000001938 EPlOPUG00000001943 EPlOPUG00000001965 EPlOPUG00000001973 EPlOPUG00000002018 EPlOPUG00000002035 EPlOPUG00000002062 EPlOPUG00000002069 EPlOPUG00000002074 EPlOPUG00000002109 EPlOPUG00000002125 EPlOPUG00000002147 EPlOPUG00000002159 EPlOPUG00000002171 EPlOPUG00000002190 EPlOPUG00000002191 EPlOPUG00000002192
EPlOPUG00000002266 EPlOPUG00000002286 EPlOPUG00000002356 EPlOPUG00000002366 EPlOPUG00000002367 EPlOPUG00000002371 EPlOPUG00000002425 EPlOPUG00000002442 EPlOPUG00000002489 EPlOPUG00000002493 EPlOPUG00000002516 EPlOPUG00000002523 EPlOPUG00000002555 EPlOPUG00000002593 EPlOPUG00000002604 EPlOPUG00000002628 EPlOPUG00000002650 EPlOPUG00000002662 EPlOPUG00000002669 EPlOPUG00000002697 EPlOPUG00000002705 EPlOPUG00000002763 EPlOPUG00000002771 EPlOPUG00000002777 EPlOPUG00000002816
EPlOPUG00000002831 EPlOPUG00000002890 EPlOPUG00000002891 EPlOPUG00000002918 EPlOPUG00000002923 EPlOPUG00000002962 EPlOPUG00000003027 EPlOPUG00000003069 EPlOPUG00000003089 EPlOPUG00000003104 EPlOPUG00000003131 EPlOPUG00000003174 EPlOPUG00000003242 EPlOPUG00000003251 EPlOPUG00000003282 EPlOPUG00000003303 EPlOPUG00000003307 EPlOPUG00000003323 EPlOPUG00000003325 EPlOPUG00000003363 EPlOPUG00000003365 EPlOPUG00000003374 EPlOPUG00000003467 EPlOPUG00000003468 EPlOPUG00000003485
EPlOPUG00000003492 EPlOPUG00000003524 EPlOPUG00000003533 EPlOPUG00000003547 EPlOPUG00000003562 EPlOPUG00000003607 EPlOPUG00000003617 EPlOPUG00000003647 EPlOPUG00000003703 EPlOPUG00000003730 EPlOPUG00000003753 EPlOPUG00000003755 EPlOPUG00000003759 EPlOPUG00000003762 EPlOPUG00000003763 EPlOPUG00000003781 EPlOPUG00000003794 EPlOPUG00000003810 EPlOPUG00000003836 EPlOPUG00000003842 EPlOPUG00000003854 EPlOPUG00000003894 EPlOPUG00000003903 EPlOPUG00000003919 EPlOPUG00000003966
EPlOPUG00000003997 EPlOPUG00000004025 EPlOPUG00000004036 EPlOPUG00000004051 EPlOPUG00000004068 EPlOPUG00000004131 EPlOPUG00000004200 EPlOPUG00000004319 EPlOPUG00000004328 EPlOPUG00000004352 EPlOPUG00000004368 EPlOPUG00000004400 EPlOPUG00000004402 EPlOPUG00000004422 EPlOPUG00000004432 EPlOPUG00000004469 EPlOPUG00000004483 EPlOPUG00000004508 EPlOPUG00000004538 EPlOPUG00000004566 EPlOPUG00000004567 EPlOPUG00000004574 EPlOPUG00000004697 EPlOPUG00000004700 EPlOPUG00000004740
EPlOPUG00000004751 EPlOPUG00000004781 EPlOPUG00000004792 EPlOPUG00000004823 EPlOPUG00000004828 EPlOPUG00000004831 EPlOPUG00000004859 EPlOPUG00000004861 EPlOPUG00000004863 EPlOPUG00000004878 EPlOPUG00000004883 EPlOPUG00000004884 EPlOPUG00000004922 EPlOPUG00000004924 EPlOPUG00000004942 EPlOPUG00000004943 EPlOPUG00000004955 EPlOPUG00000004984 EPlOPUG00000004985 EPlOPUG00000004995 EPlOPUG00000005012 EPlOPUG00000005042 EPlOPUG00000005052 EPlOPUG00000005164 EPlOPUG00000005166
EPlOPUG00000005187 EPlOPUG00000005192 MLO OPUNC01G00120 OPUNC01G00230 OPUNC01G00360 OPUNC01G00370 OPUNC01G00600 OPUNC01G00960 OPUNC01G01000 OPUNC01G01320 OPUNC01G01340 OPUNC01G01350 OPUNC01G01430 OPUNC01G01580 OPUNC01G01830 OPUNC01G02250 OPUNC01G02630 OPUNC01G02790 OPUNC01G03560 OPUNC01G03710 OPUNC01G04020 OPUNC01G04050 OPUNC01G04310 OPUNC01G04540
OPUNC01G04820 OPUNC01G04930 OPUNC01G05010 OPUNC01G05490 OPUNC01G05830 OPUNC01G05940 OPUNC01G06050 OPUNC01G06140 OPUNC01G06630 OPUNC01G06650 OPUNC01G06880 OPUNC01G06890 OPUNC01G06900 OPUNC01G06940 OPUNC01G07100 OPUNC01G07300 OPUNC01G07400 OPUNC01G07410 OPUNC01G08510 OPUNC01G08570 OPUNC01G08860 OPUNC01G09250 OPUNC01G09350 OPUNC01G09540 OPUNC01G09760
OPUNC01G10260 OPUNC01G10660 OPUNC01G10670 OPUNC01G11850 OPUNC01G12120 OPUNC01G12190 OPUNC01G12450 OPUNC01G12900 OPUNC01G13030 OPUNC01G13220 OPUNC01G13250 OPUNC01G13530 OPUNC01G13890 OPUNC01G13900 OPUNC01G14020 OPUNC01G14060 OPUNC01G14420 OPUNC01G14480 OPUNC01G15050 OPUNC01G15530 OPUNC01G15920 OPUNC01G15950 OPUNC01G16600 OPUNC01G16650 OPUNC01G16910
OPUNC01G16930 OPUNC01G16970 OPUNC01G17020 OPUNC01G17110 OPUNC01G17310 OPUNC01G17350 OPUNC01G18090 OPUNC01G18530 OPUNC01G18960 OPUNC01G19000 OPUNC01G19190 OPUNC01G19230 OPUNC01G19410 OPUNC01G19460 OPUNC01G19590 OPUNC01G19640 OPUNC01G19720 OPUNC01G19850 OPUNC01G19930 OPUNC01G20070 OPUNC01G20130 OPUNC01G20140 OPUNC01G20240 OPUNC01G20440 OPUNC01G20610
OPUNC01G20740 OPUNC01G20820 OPUNC01G20830 OPUNC01G21110 OPUNC01G21830 OPUNC01G22080 OPUNC01G22250 OPUNC01G22660 OPUNC01G22770 OPUNC01G22800 OPUNC01G23410 OPUNC01G23530 OPUNC01G23690 OPUNC01G23960 OPUNC01G24560 OPUNC01G24750 OPUNC01G24760 OPUNC01G24790 OPUNC01G24810 OPUNC01G24980 OPUNC01G25120 OPUNC01G25220 OPUNC01G25280 OPUNC01G25480 OPUNC01G26570
OPUNC01G27070 OPUNC01G28160 OPUNC01G28400 OPUNC01G28920 OPUNC01G28960 OPUNC01G29520 OPUNC01G29680 OPUNC01G29800 OPUNC01G29830 OPUNC01G30060 OPUNC01G30070 OPUNC01G30160 OPUNC01G30250 OPUNC01G30320 OPUNC01G30900 OPUNC01G31170 OPUNC01G31450 OPUNC01G31740 OPUNC01G31770 OPUNC01G31790 OPUNC01G32450 OPUNC01G32500 OPUNC01G32520 OPUNC01G32730 OPUNC01G33020
OPUNC01G33510 OPUNC01G33710 OPUNC01G33880 OPUNC01G33910 OPUNC01G34030 OPUNC01G34050 OPUNC01G34230 OPUNC01G34650 OPUNC01G34780 OPUNC01G34890 OPUNC01G34980 OPUNC01G35750 OPUNC01G35760 OPUNC01G36020 OPUNC01G37390 OPUNC01G37620 OPUNC01G37720 OPUNC01G37870 OPUNC01G37920 OPUNC01G37970 OPUNC01G38270 OPUNC01G38310 OPUNC01G38320 OPUNC01G38500 OPUNC01G38630
OPUNC01G39050 OPUNC01G39290 OPUNC01G39330 OPUNC01G39440 OPUNC01G40400 OPUNC01G40470 OPUNC01G40500 OPUNC01G40560 OPUNC01G40570 OPUNC01G40960 OPUNC01G40980 OPUNC01G41490 OPUNC01G41510 OPUNC01G41660 OPUNC01G42070 OPUNC01G42100 OPUNC01G42190 OPUNC01G42270 OPUNC01G42670 OPUNC01G42710 OPUNC01G43010 OPUNC01G43210 OPUNC01G43370 OPUNC01G43570 OPUNC01G43690
OPUNC01G43730 OPUNC01G43800 OPUNC01G44260 OPUNC01G44350 OPUNC01G44450 OPUNC01G44490 OPUNC01G44520 OPUNC01G44640 OPUNC01G44800 OPUNC02G00320 OPUNC02G00370 OPUNC02G00970 OPUNC02G00990 OPUNC02G01230 OPUNC02G01320 OPUNC02G01500 OPUNC02G01510 OPUNC02G01610 OPUNC02G02030 OPUNC02G02060 OPUNC02G02240 OPUNC02G02490 OPUNC02G02520 OPUNC02G03080 OPUNC02G03840
OPUNC02G03960 OPUNC02G04020 OPUNC02G04370 OPUNC02G04490 OPUNC02G04510 OPUNC02G05370 OPUNC02G06730 OPUNC02G07440 OPUNC02G07510 OPUNC02G07610 OPUNC02G08040 OPUNC02G08090 OPUNC02G08570 OPUNC02G08630 OPUNC02G08720 OPUNC02G08860 OPUNC02G08920 OPUNC02G08990 OPUNC02G09070 OPUNC02G09190 OPUNC02G09400 OPUNC02G09520 OPUNC02G09610 OPUNC02G09970 OPUNC02G10670
OPUNC02G10810 OPUNC02G10910 OPUNC02G11650 OPUNC02G12230 OPUNC02G12260 OPUNC02G12730 OPUNC02G12910 OPUNC02G12950 OPUNC02G13460 OPUNC02G14000 OPUNC02G14020 OPUNC02G14150 OPUNC02G14180 OPUNC02G14250 OPUNC02G14670 OPUNC02G14780 OPUNC02G14850 OPUNC02G15270 OPUNC02G15580 OPUNC02G15720 OPUNC02G15730 OPUNC02G15840 OPUNC02G15900 OPUNC02G16130 OPUNC02G16160
OPUNC02G16460 OPUNC02G16620 OPUNC02G16760 OPUNC02G16980 OPUNC02G17070 OPUNC02G17340 OPUNC02G17510 OPUNC02G17620 OPUNC02G17810 OPUNC02G18340 OPUNC02G18720 OPUNC02G18800 OPUNC02G19020 OPUNC02G19240 OPUNC02G19340 OPUNC02G19390 OPUNC02G19460 OPUNC02G19480 OPUNC02G19670 OPUNC02G19710 OPUNC02G19740 OPUNC02G19910 OPUNC02G19980 OPUNC02G20010 OPUNC02G20030
OPUNC02G20120 OPUNC02G20370 OPUNC02G21160 OPUNC02G21260 OPUNC02G22240 OPUNC02G22330 OPUNC02G22360 OPUNC02G22420 OPUNC02G22680 OPUNC02G22840 OPUNC02G23360 OPUNC02G23540 OPUNC02G23960 OPUNC02G24110 OPUNC02G24350 OPUNC02G24740 OPUNC02G25170 OPUNC02G25550 OPUNC02G25840 OPUNC02G26920 OPUNC02G27220 OPUNC02G27240 OPUNC02G27250 OPUNC02G29340 OPUNC02G29530
OPUNC02G29890 OPUNC02G29930 OPUNC02G29940 OPUNC02G30120 OPUNC02G30230 OPUNC02G30510 OPUNC02G30980 OPUNC02G31230 OPUNC02G31770 OPUNC02G32070 OPUNC02G32620 OPUNC02G33370 OPUNC02G33800 OPUNC02G34000 OPUNC02G34160 OPUNC02G34530 OPUNC02G35640 OPUNC03G00130 OPUNC03G00260 OPUNC03G00450 OPUNC03G00460 OPUNC03G00560 OPUNC03G00580 OPUNC03G00610 OPUNC03G00850
OPUNC03G01920 OPUNC03G02120 OPUNC03G02130 OPUNC03G02230 OPUNC03G02430 OPUNC03G02930 OPUNC03G02940 OPUNC03G03030 OPUNC03G03040 OPUNC03G03630 OPUNC03G03850 OPUNC03G03920 OPUNC03G04270 OPUNC03G05820 OPUNC03G05850 OPUNC03G05910 OPUNC03G05930 OPUNC03G05940 OPUNC03G06240 OPUNC03G06490 OPUNC03G06660 OPUNC03G06750 OPUNC03G06770 OPUNC03G06870 OPUNC03G07020
OPUNC03G07100 OPUNC03G07250 OPUNC03G07740 OPUNC03G07770 OPUNC03G07960 OPUNC03G08990 OPUNC03G09010 OPUNC03G09020 OPUNC03G09360 OPUNC03G09410 OPUNC03G09500 OPUNC03G09860 OPUNC03G11040 OPUNC03G11970 OPUNC03G12950 OPUNC03G13140 OPUNC03G13510 OPUNC03G13560 OPUNC03G13910 OPUNC03G14070 OPUNC03G14150 OPUNC03G14250 OPUNC03G14760 OPUNC03G15120 OPUNC03G15950
OPUNC03G16520 OPUNC03G16600 OPUNC03G16790 OPUNC03G17120 OPUNC03G17310 OPUNC03G17760 OPUNC03G17960 OPUNC03G18020 OPUNC03G18250 OPUNC03G18920 OPUNC03G19590 OPUNC03G19600 OPUNC03G19990 OPUNC03G20100 OPUNC03G20300 OPUNC03G20310 OPUNC03G20340 OPUNC03G20570 OPUNC03G20770 OPUNC03G21050 OPUNC03G21190 OPUNC03G21400 OPUNC03G21420 OPUNC03G21650 OPUNC03G22010
OPUNC03G22060 OPUNC03G22070 OPUNC03G22160 OPUNC03G22350 OPUNC03G22610 OPUNC03G22790 OPUNC03G23200 OPUNC03G23590 OPUNC03G23660 OPUNC03G23770 OPUNC03G23990 OPUNC03G24160 OPUNC03G24380 OPUNC03G24410 OPUNC03G24420 OPUNC03G24830 OPUNC03G24950 OPUNC03G24990 OPUNC03G25370 OPUNC03G25460 OPUNC03G25500 OPUNC03G25710 OPUNC03G25820 OPUNC03G25860 OPUNC03G26200
OPUNC03G26220 OPUNC03G26280 OPUNC03G26960 OPUNC03G27110 OPUNC03G27600 OPUNC03G27910 OPUNC03G28260 OPUNC03G29230 OPUNC03G29370 OPUNC03G29400 OPUNC03G29440 OPUNC03G29740 OPUNC03G30490 OPUNC03G31190 OPUNC03G31500 OPUNC03G31880 OPUNC03G31900 OPUNC03G32470 OPUNC03G32840 OPUNC03G33920 OPUNC03G33930 OPUNC03G34070 OPUNC03G34180 OPUNC03G34850 OPUNC03G35330
OPUNC03G35380 OPUNC03G35690 OPUNC03G36270 OPUNC03G36280 OPUNC03G36660 OPUNC03G36790 OPUNC03G36800 OPUNC03G37820 OPUNC03G38010 OPUNC03G38260 OPUNC03G38370 OPUNC03G38580 OPUNC03G38970 OPUNC03G38980 OPUNC04G00260 OPUNC04G00290 OPUNC04G00480 OPUNC04G00660 OPUNC04G00770 OPUNC04G00850 OPUNC04G00860 OPUNC04G01060 OPUNC04G01320 OPUNC04G01640 OPUNC04G01660
OPUNC04G01730 OPUNC04G01770 OPUNC04G02170 OPUNC04G02260 OPUNC04G02480 OPUNC04G02530 OPUNC04G02840 OPUNC04G03100 OPUNC04G03140 OPUNC04G03180 OPUNC04G03300 OPUNC04G03350 OPUNC04G03460 OPUNC04G03780 OPUNC04G04400 OPUNC04G04530 OPUNC04G04600 OPUNC04G04790 OPUNC04G05070 OPUNC04G05140 OPUNC04G05280 OPUNC04G05590 OPUNC04G05770 OPUNC04G06230 OPUNC04G06330
OPUNC04G06460 OPUNC04G06470 OPUNC04G06510 OPUNC04G06640 OPUNC04G06680 OPUNC04G06790 OPUNC04G06800 OPUNC04G06990 OPUNC04G07280 OPUNC04G07510 OPUNC04G07590 OPUNC04G08210 OPUNC04G08550 OPUNC04G09190 OPUNC04G09320 OPUNC04G09380 OPUNC04G09390 OPUNC04G09450 OPUNC04G11240 OPUNC04G11290 OPUNC04G11340 OPUNC04G11630 OPUNC04G12260 OPUNC04G12580 OPUNC04G12920
OPUNC04G13290 OPUNC04G13510 OPUNC04G13790 OPUNC04G14030 OPUNC04G14060 OPUNC04G14110 OPUNC04G14450 OPUNC04G14690 OPUNC04G14980 OPUNC04G15400 OPUNC04G15510 OPUNC04G15860 OPUNC04G16000 OPUNC04G16140 OPUNC04G16550 OPUNC04G17030 OPUNC04G17220 OPUNC04G17360 OPUNC04G17430 OPUNC04G17680 OPUNC04G17810 OPUNC04G17860 OPUNC04G18220 OPUNC04G18370 OPUNC04G18660
OPUNC04G18970 OPUNC04G21000 OPUNC04G21600 OPUNC04G21860 OPUNC04G22240 OPUNC04G22410 OPUNC04G22580 OPUNC04G23500 OPUNC04G23520 OPUNC04G23710 OPUNC04G23980 OPUNC04G24400 OPUNC04G24620 OPUNC04G24760 OPUNC04G25390 OPUNC04G25580 OPUNC04G25680 OPUNC04G26110 OPUNC04G26380 OPUNC04G26630 OPUNC04G27450 OPUNC04G27680 OPUNC04G28140 OPUNC04G28200 OPUNC04G28270
OPUNC04G28430 OPUNC05G00100 OPUNC05G00290 OPUNC05G00580 OPUNC05G00630 OPUNC05G00980 OPUNC05G01110 OPUNC05G01150 OPUNC05G01570 OPUNC05G01580 OPUNC05G01760 OPUNC05G01800 OPUNC05G02030 OPUNC05G02210 OPUNC05G02480 OPUNC05G02730 OPUNC05G02750 OPUNC05G03230 OPUNC05G03470 OPUNC05G03740 OPUNC05G04040 OPUNC05G04180 OPUNC05G04220 OPUNC05G04360 OPUNC05G04460
OPUNC05G04680 OPUNC05G05010 OPUNC05G05100 OPUNC05G05230 OPUNC05G05270 OPUNC05G05520 OPUNC05G05810 OPUNC05G06010 OPUNC05G06090 OPUNC05G06170 OPUNC05G06200 OPUNC05G06600 OPUNC05G06770 OPUNC05G06840 OPUNC05G06890 OPUNC05G06900 OPUNC05G06910 OPUNC05G07020 OPUNC05G07250 OPUNC05G07470 OPUNC05G07750 OPUNC05G07800 OPUNC05G07820 OPUNC05G07830 OPUNC05G07840
OPUNC05G07990 OPUNC05G08130 OPUNC05G08300 OPUNC05G08320 OPUNC05G08450 OPUNC05G08480 OPUNC05G08710 OPUNC05G09090 OPUNC05G09510 OPUNC05G09560 OPUNC05G09960 OPUNC05G10330 OPUNC05G10410 OPUNC05G10900 OPUNC05G11300 OPUNC05G11350 OPUNC05G11440 OPUNC05G11490 OPUNC05G11680 OPUNC05G11970 OPUNC05G12490 OPUNC05G12740 OPUNC05G13420 OPUNC05G13790 OPUNC05G14030
OPUNC05G14040 OPUNC05G14160 OPUNC05G14560 OPUNC05G14730 OPUNC05G14870 OPUNC05G14950 OPUNC05G15790 OPUNC05G15940 OPUNC05G16480 OPUNC05G16590 OPUNC05G16910 OPUNC05G17240 OPUNC05G17800 OPUNC05G17950 OPUNC05G18240 OPUNC05G18490 OPUNC05G18560 OPUNC05G19050 OPUNC05G19700 OPUNC05G20720 OPUNC05G21250 OPUNC05G21520 OPUNC05G21740 OPUNC05G21810 OPUNC05G21900
OPUNC05G21910 OPUNC05G21960 OPUNC05G21970 OPUNC05G22140 OPUNC05G22190 OPUNC05G22610 OPUNC05G22940 OPUNC05G23100 OPUNC05G23200 OPUNC05G23870 OPUNC05G24030 OPUNC05G24150 OPUNC05G24200 OPUNC05G24460 OPUNC05G24640 OPUNC05G24680 OPUNC05G24690 OPUNC05G24910 OPUNC05G25310 OPUNC05G25630 OPUNC05G25730 OPUNC05G25750 OPUNC05G25810 OPUNC06G00140 OPUNC06G00220
OPUNC06G00490 OPUNC06G00590 OPUNC06G00650 OPUNC06G00690 OPUNC06G00760 OPUNC06G01130 OPUNC06G01150 OPUNC06G01230 OPUNC06G01240 OPUNC06G01260 OPUNC06G01320 OPUNC06G01770 OPUNC06G01890 OPUNC06G02460 OPUNC06G02620 OPUNC06G03710 OPUNC06G03790 OPUNC06G03960 OPUNC06G04410 OPUNC06G04470 OPUNC06G04480 OPUNC06G05320 OPUNC06G05400 OPUNC06G05960 OPUNC06G06050
OPUNC06G06240 OPUNC06G06520 OPUNC06G07200 OPUNC06G07780 OPUNC06G08700 OPUNC06G08730 OPUNC06G09000 OPUNC06G09010 OPUNC06G09230 OPUNC06G09270 OPUNC06G09500 OPUNC06G10360 OPUNC06G10380 OPUNC06G10440 OPUNC06G10510 OPUNC06G10930 OPUNC06G12000 OPUNC06G12010 OPUNC06G12570 OPUNC06G12890 OPUNC06G13000 OPUNC06G14110 OPUNC06G14790 OPUNC06G15030 OPUNC06G15500
OPUNC06G15760 OPUNC06G15770 OPUNC06G16260 OPUNC06G16370 OPUNC06G16630 OPUNC06G17050 OPUNC06G17250 OPUNC06G17540 OPUNC06G17550 OPUNC06G17800 OPUNC06G17850 OPUNC06G18330 OPUNC06G18510 OPUNC06G18620 OPUNC06G20110 OPUNC06G20190 OPUNC06G20860 OPUNC06G20930 OPUNC06G20950 OPUNC06G21200 OPUNC06G21220 OPUNC06G21680 OPUNC06G22060 OPUNC06G22080 OPUNC06G22270
OPUNC06G22490 OPUNC06G22590 OPUNC06G22640 OPUNC06G23030 OPUNC06G23240 OPUNC06G23370 OPUNC06G23620 OPUNC06G23790 OPUNC06G24020 OPUNC06G24060 OPUNC06G24560 OPUNC06G24800 OPUNC06G25270 OPUNC06G25280 OPUNC06G25290 OPUNC06G25350 OPUNC06G25440 OPUNC06G25490 OPUNC06G25560 OPUNC06G25650 OPUNC06G25690 OPUNC07G00100 OPUNC07G00250 OPUNC07G00290 OPUNC07G00450
OPUNC07G00480 OPUNC07G00740 OPUNC07G00970 OPUNC07G01150 OPUNC07G01270 OPUNC07G01410 OPUNC07G01800 OPUNC07G01880 OPUNC07G02160 OPUNC07G02730 OPUNC07G02820 OPUNC07G03120 OPUNC07G03290 OPUNC07G04060 OPUNC07G04210 OPUNC07G04260 OPUNC07G04590 OPUNC07G04700 OPUNC07G05140 OPUNC07G05220 OPUNC07G05240 OPUNC07G05280 OPUNC07G05360 OPUNC07G05380 OPUNC07G06130
OPUNC07G06200 OPUNC07G07070 OPUNC07G07260 OPUNC07G07530 OPUNC07G07940 OPUNC07G08310 OPUNC07G08650 OPUNC07G08860 OPUNC07G09050 OPUNC07G09090 OPUNC07G09210 OPUNC07G09270 OPUNC07G09420 OPUNC07G09520 OPUNC07G09640 OPUNC07G10180 OPUNC07G10540 OPUNC07G10550 OPUNC07G10830 OPUNC07G10890 OPUNC07G10940 OPUNC07G11030 OPUNC07G11040 OPUNC07G11450 OPUNC07G11470
OPUNC07G11550 OPUNC07G11800 OPUNC07G11960 OPUNC07G12070 OPUNC07G12130 OPUNC07G12360 OPUNC07G12420 OPUNC07G12490 OPUNC07G12510 OPUNC07G12520 OPUNC07G12680 OPUNC07G13080 OPUNC07G13260 OPUNC07G13370 OPUNC07G13610 OPUNC07G14110 OPUNC07G14160 OPUNC07G14170 OPUNC07G14180 OPUNC07G14220 OPUNC07G14230 OPUNC07G14280 OPUNC07G14300 OPUNC07G14480 OPUNC07G14510
OPUNC07G14730 OPUNC07G14790 OPUNC07G15080 OPUNC07G15460 OPUNC07G15650 OPUNC07G15730 OPUNC07G15780 OPUNC07G15880 OPUNC07G16410 OPUNC07G17000 OPUNC07G17050 OPUNC07G17300 OPUNC07G17890 OPUNC07G18030 OPUNC07G18500 OPUNC07G18510 OPUNC07G18930 OPUNC07G19070 OPUNC07G19540 OPUNC07G20120 OPUNC07G20410 OPUNC07G20480 OPUNC07G20490 OPUNC07G20600 OPUNC07G21930
OPUNC07G21990 OPUNC07G22000 OPUNC07G22010 OPUNC07G22060 OPUNC07G22280 OPUNC07G22400 OPUNC07G22660 OPUNC07G23080 OPUNC07G23090 OPUNC07G23400 OPUNC07G23470 OPUNC07G23500 OPUNC07G24010 OPUNC07G24050 OPUNC07G24250 OPUNC07G24680 OPUNC07G25100 OPUNC07G25290 OPUNC07G25530 OPUNC07G25790 OPUNC07G25840 OPUNC07G25890 OPUNC08G00210 OPUNC08G00230 OPUNC08G00590
OPUNC08G01410 OPUNC08G01770 OPUNC08G01880 OPUNC08G02190 OPUNC08G02820 OPUNC08G02980 OPUNC08G03160 OPUNC08G03240 OPUNC08G03270 OPUNC08G03390 OPUNC08G03450 OPUNC08G04010 OPUNC08G04030 OPUNC08G04190 OPUNC08G04370 OPUNC08G04870 OPUNC08G05020 OPUNC08G05740 OPUNC08G05970 OPUNC08G05980 OPUNC08G06830 OPUNC08G07200 OPUNC08G07480 OPUNC08G07490 OPUNC08G07510
OPUNC08G07970 OPUNC08G08260 OPUNC08G08400 OPUNC08G08930 OPUNC08G09170 OPUNC08G09230 OPUNC08G09260 OPUNC08G09610 OPUNC08G09880 OPUNC08G10080 OPUNC08G10680 OPUNC08G10750 OPUNC08G11030 OPUNC08G11100 OPUNC08G11270 OPUNC08G11500 OPUNC08G11530 OPUNC08G11730 OPUNC08G12170 OPUNC08G12440 OPUNC08G12480 OPUNC08G12550 OPUNC08G12750 OPUNC08G13500 OPUNC08G14330
OPUNC08G14540 OPUNC08G15150 OPUNC08G15230 OPUNC08G15400 OPUNC08G15550 OPUNC08G15730 OPUNC08G16320 OPUNC08G17020 OPUNC08G18090 OPUNC08G18100 OPUNC08G18150 OPUNC08G18250 OPUNC08G18790 OPUNC08G19480 OPUNC08G19540 OPUNC08G19560 OPUNC08G19650 OPUNC08G19930 OPUNC08G19950 OPUNC08G20130 OPUNC08G20200 OPUNC08G20600 OPUNC08G20950 OPUNC08G20960 OPUNC08G21110
OPUNC08G21160 OPUNC08G21240 OPUNC08G21720 OPUNC08G21980 OPUNC08G22040 OPUNC09G00070 OPUNC09G00580 OPUNC09G00940 OPUNC09G01770 OPUNC09G01790 OPUNC09G01930 OPUNC09G02220 OPUNC09G02350 OPUNC09G02360 OPUNC09G02560 OPUNC09G02590 OPUNC09G02630 OPUNC09G02860 OPUNC09G02880 OPUNC09G02910 OPUNC09G03020 OPUNC09G03110 OPUNC09G03140 OPUNC09G03280 OPUNC09G03300
OPUNC09G03560 OPUNC09G04250 OPUNC09G04470 OPUNC09G04480 OPUNC09G04620 OPUNC09G04710 OPUNC09G04770 OPUNC09G05210 OPUNC09G05340 OPUNC09G05890 OPUNC09G05930 OPUNC09G06510 OPUNC09G06640 OPUNC09G06710 OPUNC09G07380 OPUNC09G07390 OPUNC09G07790 OPUNC09G08030 OPUNC09G08040 OPUNC09G08050 OPUNC09G08190 OPUNC09G08310 OPUNC09G08320 OPUNC09G08340 OPUNC09G08460
OPUNC09G08470 OPUNC09G08530 OPUNC09G08550 OPUNC09G08800 OPUNC09G08970 OPUNC09G09010 OPUNC09G09090 OPUNC09G09190 OPUNC09G09580 OPUNC09G09830 OPUNC09G09970 OPUNC09G10420 OPUNC09G10580 OPUNC09G10970 OPUNC09G11190 OPUNC09G11210 OPUNC09G11610 OPUNC09G11870 OPUNC09G13380 OPUNC09G13610 OPUNC09G13660 OPUNC09G13710 OPUNC09G13790 OPUNC09G13860 OPUNC09G13930
OPUNC09G14080 OPUNC09G14150 OPUNC09G15530 OPUNC09G15570 OPUNC09G15950 OPUNC09G16020 OPUNC09G16800 OPUNC09G16890 OPUNC09G16900 OPUNC09G16960 OPUNC09G17200 OPUNC09G17210 OPUNC09G17400 OPUNC09G17420 OPUNC09G17460 OPUNC09G17550 OPUNC09G17890 OPUNC09G18030 OPUNC09G18040 OPUNC09G18170 OPUNC09G18180 OPUNC10G00110 OPUNC10G00170 OPUNC10G00300 OPUNC10G00340
OPUNC10G00580 OPUNC10G00910 OPUNC10G01550 OPUNC10G01670 OPUNC10G01740 OPUNC10G01840 OPUNC10G01930 OPUNC10G02070 OPUNC10G02080 OPUNC10G02110 OPUNC10G02230 OPUNC10G02400 OPUNC10G02820 OPUNC10G03530 OPUNC10G03540 OPUNC10G03950 OPUNC10G04190 OPUNC10G04250 OPUNC10G04370 OPUNC10G04500 OPUNC10G04750 OPUNC10G04760 OPUNC10G04770 OPUNC10G04840 OPUNC10G05050
OPUNC10G05110 OPUNC10G05440 OPUNC10G06030 OPUNC10G06050 OPUNC10G06100 OPUNC10G06750 OPUNC10G06840 OPUNC10G06900 OPUNC10G06980 OPUNC10G07170 OPUNC10G07560 OPUNC10G08090 OPUNC10G08100 OPUNC10G08200 OPUNC10G08240 OPUNC10G08650 OPUNC10G09010 OPUNC10G09020 OPUNC10G09050 OPUNC10G09650 OPUNC10G09910 OPUNC10G10150 OPUNC10G10180 OPUNC10G10190 OPUNC10G10710
OPUNC10G11330 OPUNC10G11660 OPUNC10G12120 OPUNC10G12580 OPUNC10G12590 OPUNC10G12810 OPUNC10G13330 OPUNC10G14140 OPUNC10G14210 OPUNC10G14260 OPUNC10G14760 OPUNC10G15020 OPUNC10G15280 OPUNC10G15820 OPUNC10G16110 OPUNC10G16220 OPUNC10G16230 OPUNC10G16250 OPUNC10G16290 OPUNC10G16330 OPUNC10G16850 OPUNC10G16930 OPUNC10G17170 OPUNC10G18330 OPUNC11G00030
OPUNC11G00140 OPUNC11G00150 OPUNC11G00330 OPUNC11G00590 OPUNC11G00650 OPUNC11G00860 OPUNC11G01010 OPUNC11G01700 OPUNC11G01890 OPUNC11G01930 OPUNC11G01970 OPUNC11G02310 OPUNC11G02360 OPUNC11G02550 OPUNC11G02860 OPUNC11G02920 OPUNC11G03080 OPUNC11G03510 OPUNC11G03970 OPUNC11G04020 OPUNC11G04200 OPUNC11G04320 OPUNC11G04650 OPUNC11G04670 OPUNC11G04880
OPUNC11G05000 OPUNC11G05290 OPUNC11G05380 OPUNC11G05390 OPUNC11G05440 OPUNC11G05490 OPUNC11G05500 OPUNC11G05560 OPUNC11G05610 OPUNC11G05760 OPUNC11G05850 OPUNC11G06290 OPUNC11G07180 OPUNC11G07750 OPUNC11G07830 OPUNC11G08400 OPUNC11G08680 OPUNC11G08800 OPUNC11G08810 OPUNC11G08830 OPUNC11G08970 OPUNC11G08990 OPUNC11G09070 OPUNC11G09220 OPUNC11G09340
OPUNC11G09480 OPUNC11G09490 OPUNC11G09650 OPUNC11G09870 OPUNC11G09890 OPUNC11G09900 OPUNC11G10300 OPUNC11G10320 OPUNC11G10400 OPUNC11G10470 OPUNC11G11040 OPUNC11G11280 OPUNC11G11290 OPUNC11G11530 OPUNC11G11570 OPUNC11G11730 OPUNC11G11750 OPUNC11G12060 OPUNC11G12220 OPUNC11G12230 OPUNC11G12360 OPUNC11G12590 OPUNC11G12700 OPUNC11G12860 OPUNC11G13010
OPUNC11G13310 OPUNC11G13560 OPUNC11G13620 OPUNC11G13880 OPUNC11G13890 OPUNC11G14010 OPUNC11G14020 OPUNC11G14080 OPUNC11G14100 OPUNC11G14430 OPUNC11G14790 OPUNC11G14990 OPUNC11G15080 OPUNC11G15170 OPUNC11G15200 OPUNC11G15790 OPUNC11G15810 OPUNC11G15850 OPUNC11G15900 OPUNC11G16800 OPUNC11G17110 OPUNC11G17170 OPUNC11G17260 OPUNC11G17690 OPUNC11G17870
OPUNC11G17950 OPUNC11G17960 OPUNC11G18020 OPUNC11G18190 OPUNC11G18200 OPUNC11G18350 OPUNC11G18480 OPUNC11G18490 OPUNC11G18510 OPUNC11G18730 OPUNC11G18790 OPUNC11G18860 OPUNC11G18920 OPUNC11G19090 OPUNC11G19170 OPUNC11G19630 OPUNC11G19650 OPUNC11G19740 OPUNC11G19770 OPUNC11G19790 OPUNC11G19810 OPUNC11G19860 OPUNC11G19920 OPUNC11G20190 OPUNC12G00070
OPUNC12G00080 OPUNC12G00460 OPUNC12G00610 OPUNC12G00640 OPUNC12G00710 OPUNC12G00840 OPUNC12G00980 OPUNC12G01000 OPUNC12G01030 OPUNC12G01200 OPUNC12G01430 OPUNC12G01790 OPUNC12G02110 OPUNC12G02300 OPUNC12G02480 OPUNC12G02730 OPUNC12G03150 OPUNC12G03220 OPUNC12G03240 OPUNC12G03300 OPUNC12G03800 OPUNC12G04190 OPUNC12G04570 OPUNC12G04660 OPUNC12G04880
OPUNC12G05030 OPUNC12G05410 OPUNC12G05590 OPUNC12G05660 OPUNC12G06440 OPUNC12G06450 OPUNC12G06650 OPUNC12G06660 OPUNC12G06690 OPUNC12G06720 OPUNC12G06800 OPUNC12G06840 OPUNC12G07370 OPUNC12G07560 OPUNC12G07630 OPUNC12G08090 OPUNC12G08100 OPUNC12G08920 OPUNC12G08980 OPUNC12G09040 OPUNC12G09220 OPUNC12G09250 OPUNC12G09380 OPUNC12G09450 OPUNC12G09640
OPUNC12G09910 OPUNC12G09920 OPUNC12G10030 OPUNC12G10390 OPUNC12G10570 OPUNC12G10640 OPUNC12G10710 OPUNC12G10750 OPUNC12G10820 OPUNC12G10840 OPUNC12G10870 OPUNC12G10880 OPUNC12G11220 OPUNC12G11300 OPUNC12G11380 OPUNC12G11580 OPUNC12G11790 OPUNC12G11880 OPUNC12G12180 OPUNC12G12280 OPUNC12G12430 OPUNC12G12800 OPUNC12G13260 OPUNC12G13440 OPUNC12G13530
OPUNC12G13540 OPUNC12G13860 OPUNC12G14090 OPUNC12G14320 OPUNC12G14380 OPUNC12G14590 OPUNC12G15010 OPUNC12G15370 OPUNC12G15550 OPUNC12G15570 OPUNC12G16010 OPUNC12G16310 OPUNC12G16350 OPUNC12G16460 OPUNC12G16950 OPUNC12G17060 OPUNC12G17500 OPUNC12G17810 OPUNC12G17820 OPUNC12G17830 OPUNC12G18060 OPUNC12G18070 OPUNC12G18110 OPUNC12G18380 OPUNC12G18390
OPUNC12G18590 OP_Ba0021N11.17 RBCS

Regulon: OPUNC01G28450 targets
